L-kynurenine degradation in Aspergillus minisclerotigenes

Class: Amino-acid degradation. Proteins placed by automatic annotation (unreviewed entries).

Sub-pathway: L-alanine and anthranilate from L-kynurenine
Step 1 of 1: kynureninase (EC 3.7.1.3). Genes: BNA5 (BDV30DRAFT_218213, A0A5N6IQG7)
  L-kynurenine + H2O = anthranilate + L-alanine + H(+) [RHEA:16813]
  3-hydroxy-L-kynurenine + H2O = 3-hydroxyanthranilate + L-alanine + H(+) [RHEA:25143]
